5-phospho-alpha-D-ribose 1-diphosphate biosynthesis in Acidithiobacillus ferridurans

Class: Metabolic intermediate biosynthesis. Proteins placed by automatic annotation (unreviewed entries).

Sub-pathway: 5-phospho-alpha-D-ribose 1-diphosphate from D-ribose 5-phosphate (route I)
Step 1 of 1: ribose-phosphate diphosphokinase (EC 2.7.6.1). Genes: prs (AFERRID_07160, A0A2Z6IFQ9)
  D-ribose 5-phosphate + ATP = 5-phospho-alpha-D-ribose 1-diphosphate + AMP + H(+) [RHEA:15609]
